EMBL GEMs Actinophytocola xanthii 11 183: Glycerophospholipid metabolism
Organism: Actinophytocola xanthii 11 183
91 reactions and 24 genes.
The model file names no subsystems; reactions are grouped by the subsystem or pathway that their identifiers have in BiGG, VMH, KEGG or MetaCyc, so a group may be only a fragment of its pathway.

1. 2-acyl-glycerophospho-ethanolamine acyltransferase (n-C12:0) (2AGPEAT120)
   2-Acyl-sn-glycero-3-phosphoethanolamine (n-C12:0) + ATP + Dodecanoate (n-C12:0) → AMP + Phosphatidylethanolamine (didodecanoyl, n-C12:0) + Diphosphate  (cytosol)
   Genes: WP_075125377.1

2. 2-acyl-glycerophospho-ethanolamine acyltransferase (n-C14:0) (2AGPEAT140)
   2-Acyl-sn-glycero-3-phosphoethanolamine (n-C14:0) + ATP + Tetradecanoate (n-C14:0) → AMP + Phosphatidylethanolamine (ditetradecanoyl, n-C14:0) + Diphosphate  (cytosol)
   Genes: WP_075125377.1

3. 2-acyl-glycerophospho-ethanolamine acyltransferase (n-C14:1) (2AGPEAT141)
   2-Acyl-sn-glycero-3-phosphoethanolamine (n-C14:1) + ATP + Tetradecenoate (n-C14:1) → AMP + Phosphatidylethanolamine (ditetradec-7-enoyl, n-C14:1) + Diphosphate  (cytosol)
   Genes: WP_075125377.1

4. 2-acyl-glycerophospho-ethanolamine acyltransferase (n-C16:1) (2AGPEAT161)
   2-Acyl-sn-glycero-3-phosphoethanolamine (n-C16:1) + ATP + Hexadecenoate (n-C16:1) → AMP + Phosphatidylethanolamine (dihexadec-9enoyl, n-C16:1) + Diphosphate  (cytosol)
   Genes: WP_075125377.1

5. 2-acyl-glycerophospho-ethanolamine acyltransferase (n-C18:1) (2AGPEAT181)
   2-Acyl-sn-glycero-3-phosphoethanolamine (n-C18:1) + ATP + Octadecenoate (n-C18:1) → AMP + Phosphatidylethanolamine (dioctadec-11-enoyl, n-C18:1) + Diphosphate  (cytosol)
   Genes: WP_075125377.1

6. 2-acyl-glycerophospho-glycerol acyltransferase (n-C14:0) (2AGPGAT140)
   2-Acyl-sn-glycero-3-phosphoglycerol (n-C14:0) + ATP + Tetradecanoate (n-C14:0) → AMP + Phosphatidylglycerol (ditetradecanoyl, n-C14:0) + Diphosphate  (cytosol)
   Genes: WP_075125377.1

7. 2-acyl-glycerophospho-glycerol acyltransferase (n-C14:1) (2AGPGAT141)
   2-Acyl-sn-glycero-3-phosphoglycerol (n-C14:1) + ATP + Tetradecenoate (n-C14:1) → AMP + Phosphatidylglycerol (ditetradec-7-enoyl, n-C14:1) + Diphosphate  (cytosol)
   Genes: WP_075125377.1

8. 2-acyl-glycerophospho-glycerol acyltransferase (n-C16:1) (2AGPGAT161)
   2-Acyl-sn-glycero-3-phosphoglycerol (n-C16:1) + ATP + Hexadecenoate (n-C16:1) → AMP + Phosphatidylglycerol (dihexadec-9-enoyl, n-C16:1) + Diphosphate  (cytosol)
   Genes: WP_075125377.1

9. Aldose reductase (acetol) (ALR4x)
   Acetol + H+ + NADH → (R)-Propane-1,2-diol + NAD+  (cytosol)

10. Diacylglycerol kinase (n-C12:0) (DAGK120)
   1,2-Diacyl-sn-glycerol (didodecanoyl, n-C12:0) + ATP → ADP + H+ + 1,2-didodecanoyl-sn-glycerol 3-phosphate  (cytosol)
   Genes: WP_075123994.1

11. CDP-diacylglycerol synthetase (n-C12:0) (DASYN120), EC 2.7.7.41
   CTP + H+ + 1,2-didodecanoyl-sn-glycerol 3-phosphate → CDP-1,2-didodecanoylglycerol + Diphosphate  (cytosol)
   Genes: WP_075130480.1

12. Phosphatidylglycerol synthase (n-C12:0) (PGSA120), EC 2.7.8.5
   CDP-1,2-didodecanoylglycerol + Glycerol 3-phosphate → CMP + H+ + Phosphatidylglycerophosphate (didodecanoyl, n-C12:0)  (cytosol)

13. Phosphatidylglycerol phosphate phosphatase (n-C14:0) (PGPP120), EC 3.1.3.27
   H2O + Phosphatidylglycerophosphate (didodecanoyl, n-C12:0) → Phosphatidylglycerol (didodecanoyl, n-C12:0) + Phosphate  (cytosol)

14. Diacylglycerol kinase (n-C14:0) (DAGK140)
   1,2-Diacyl-sn-glycerol (ditetradecanoyl, n-C14:0) + ATP → ADP + H+ + 1,2-ditetradecanoyl-sn-glycerol 3-phosphate  (cytosol)
   Genes: WP_075123994.1

15. CDP-diacylglycerol synthetase (n-C14:0) (DASYN140), EC 2.7.7.41
   CTP + H+ + 1,2-ditetradecanoyl-sn-glycerol 3-phosphate → CDP-1,2-ditetradecanoylglycerol + Diphosphate  (cytosol)
   Genes: WP_075130480.1

16. Phosphatidylglycerol synthase (n-C14:0) (PGSA140)
   CDP-1,2-ditetradecanoylglycerol + Glycerol 3-phosphate → CMP + H+ + Phosphatidylglycerophosphate (ditetradecanoyl, n-C14:0)  (cytosol)

17. Diacylglycerol kinase (n-C16:0) (DAGK160), EC 2.7.1.107
   1,2-Diacyl-sn-glycerol (dihexadecanoyl, n-C16:0) + ATP → ADP + H+ + 1,2-dihexadecanoyl-sn-glycerol 3-phosphate  (cytosol)
   Genes: WP_075123994.1 or WP_075127296.1

18. CDP-diacylglycerol synthetase (n-C16:0) (DASYN160), EC 2.7.7.41
   CTP + H+ + 1,2-dihexadecanoyl-sn-glycerol 3-phosphate → CDP-1,2-dihexadecanoylglycerol + Diphosphate  (cytosol)
   Genes: WP_075130480.1 or WP_083661706.1

19. CDPPT160
   CDP-1,2-dihexadecanoylglycerol + Myo-Inositol → CMP + H+ + Phosphatidyl 1D myo inositol  (cytosol)
   Genes: WP_075123641.1

20. Phosphatidylglycerol synthase (n-C16:0) (PGSA160), EC 2.7.8.5
   CDP-1,2-dihexadecanoylglycerol + Glycerol 3-phosphate → CMP + H+ + Phosphatidylglycerophosphate (dihexadecanoyl, n-C16:0)  (cytosol)
   Genes: WP_075127939.1 or WP_075129387.1

21. Phosphatidylserine syntase (n-C16:0) (PSSA160), EC 2.7.8.8
   CDP-1,2-dihexadecanoylglycerol + L-Serine → CMP + H+ + Phosphatidylserine (dihexadecanoyl, n-C16:0)  (cytosol)
   Genes: WP_075129925.1

22. Phosphatidylserine decarboxylase (n-C16:0) (PSD160), EC 4.1.1.65
   H+ + Phosphatidylserine (dihexadecanoyl, n-C16:0) → CO2 + Phosphatidylethanolamine (dihexadecanoyl, n-C16:0)  (cytosol)
   Genes: WP_075129895.1

23. Diacylglycerol kinase (n-C16:1) (DAGK161)
   1,2-Diacyl-sn-glycerol (dihexadec-9-enoyl, n-C16:1) + ATP → ADP + H+ + 1,2-dihexadec-9-enoyl-sn-glycerol 3-phosphate  (cytosol)
   Genes: WP_075123994.1

24. CDP-diacylglycerol synthetase (n-C16:1) (DASYN161), EC 2.7.7.41
   CTP + H+ + 1,2-dihexadec-9-enoyl-sn-glycerol 3-phosphate → CDP-1,2-dihexadec-9-enoylglycerol + Diphosphate  (cytosol)
   Genes: WP_075130480.1

25. Phosphatidylglycerol synthase (n-C16:1) (PGSA161), EC 2.7.8.5
   CDP-1,2-dihexadec-9-enoylglycerol + Glycerol 3-phosphate → CMP + H+ + Phosphatidylglycerophosphate (dihexadec-9-enoyl, n-C16:1)  (cytosol)

26. Diacylglycerol kinase (n-C18:0) (DAGK180)
   1,2-Diacyl-sn-glycerol (dioctadecanoyl, n-C18:0) + ATP → ADP + H+ + 1,2-dioctadecanoyl-sn-glycerol 3-phosphate  (cytosol)
   Genes: WP_075123994.1

27. CDP-diacylglycerol synthetase (n-C18:0) (DASYN180), EC 2.7.7.41
   CTP + H+ + 1,2-dioctadecanoyl-sn-glycerol 3-phosphate → CDP-1,2-dioctadecanoylglycerol + Diphosphate  (cytosol)
   Genes: WP_075130480.1

28. Phosphatidylserine syntase (n-C18:0) (PSSA180), EC 2.7.8.8
   CDP-1,2-dioctadecanoylglycerol + L-Serine → CMP + H+ + Phosphatidylserine (dioctadecanoyl, n-C18:0)  (cytosol)
   Genes: WP_075129925.1

29. Phosphatidylserine decarboxylase (n-C18:0) (PSD180), EC 4.1.1.65
   H+ + Phosphatidylserine (dioctadecanoyl, n-C18:0) → CO2 + Phosphatidylethanolamine (dioctadecanoyl, n-C18:0)  (cytosol)
   Genes: WP_075129895.1

30. Diacylglycerol kinase (n-C18:1) (DAGK181)
   1,2-Diacyl-sn-glycerol (dioctadec-11-enoyl, n-C18:1) + ATP → ADP + H+ + 1,2-dioctadec-11-enoyl-sn-glycerol 3-phosphate  (cytosol)
   Genes: WP_075123994.1

31. CDP-diacylglycerol synthetase (n-C18:1) (DASYN181), EC 2.7.7.41
   CTP + H+ + 1,2-dioctadec-11-enoyl-sn-glycerol 3-phosphate → CDP-1,2-dioctadec-11-enoylglycerol + Diphosphate  (cytosol)
   Genes: WP_075130480.1

32. Phosphatidylglycerol synthase (n-C18:1) (PGSA181), EC 2.7.8.5
   CDP-1,2-dioctadec-11-enoylglycerol + Glycerol 3-phosphate → CMP + H+ + Phosphatidylglycerophosphate (dioctadec-11-enoyl, n-C18:1)  (cytosol)

33. Phosphatidylglycerol phosphate phosphatase (n-C18:1) (PGPP181), EC 3.1.3.27
   H2O + Phosphatidylglycerophosphate (dioctadec-11-enoyl, n-C18:1) → Phosphatidylglycerol (dioctadec-11-enoyl, n-C18:1) + Phosphate  (cytosol)

34. Glycerophosphodiester phosphodiesterase (Glycerophosphoglycerol) (GPDDA4), EC 3.1.4.46
   Glycerophosphoglycerol + H2O → Glycerol + Glycerol 3-phosphate + H+  (cytosol)
   Genes: WP_075127814.1 or WP_083661722.1

35. Glycerol-3-phosphate acyltransferase (C12:0) (G3PAT120), EC 2.3.1.15
   Dodecanoyl-ACP (n-C12:0ACP) + Glycerol 3-phosphate → 1-dodecanoyl-sn-glycerol 3-phosphate + Acyl carrier protein  (cytosol)

36. 1-tetradecanoyl-sn-glycerol 3-phosphate O-acyltransferase (n-C12:0) (AGPAT120), EC 2.3.1.51
   1-dodecanoyl-sn-glycerol 3-phosphate + Dodecanoyl-ACP (n-C12:0ACP) → Acyl carrier protein + 1,2-didodecanoyl-sn-glycerol 3-phosphate  (cytosol)
   Genes: WP_083660994.1

37. Glycerol-3-phosphate acyltransferase (C14:0) (G3PAT140), EC 2.3.1.15
   Glycerol 3-phosphate + Myristoyl-ACP (n-C14:0ACP) → 1-tetradecanoyl-sn-glycerol 3-phosphate + Acyl carrier protein  (cytosol)

38. 1-tetradecanoyl-sn-glycerol 3-phosphate O-acyltransferase (n-C14:0) (AGPAT140), EC 2.3.1.51
   1-tetradecanoyl-sn-glycerol 3-phosphate + Myristoyl-ACP (n-C14:0ACP) → Acyl carrier protein + 1,2-ditetradecanoyl-sn-glycerol 3-phosphate  (cytosol)
   Genes: WP_083660994.1

39. Glycerol-3-phosphate acyltransferase (C16:0) (G3PAT160), EC 2.3.1.15
   Glycerol 3-phosphate + Palmitoyl-ACP (n-C16:0ACP) → 1-hexadecanoyl-sn-glycerol 3-phosphate + Acyl carrier protein  (cytosol)

40. 1-hexadecanoyl-sn-glycerol 3-phosphate O-acyltransferase (n-C16:0) (AGPAT160), EC 2.3.1.51
   1-hexadecanoyl-sn-glycerol 3-phosphate + Palmitoyl-ACP (n-C16:0ACP) → Acyl carrier protein + 1,2-dihexadecanoyl-sn-glycerol 3-phosphate  (cytosol)
   Genes: WP_075126116.1 or WP_075129148.1 or WP_083660994.1

41. Glycerol-3-phosphate acyltransferase (C16:1) (G3PAT161), EC 2.3.1.15
   Glycerol 3-phosphate + Cis-hexadec-9-enoyl-[acyl-carrier protein] (n-C16:1) → 1-hexadec-9-enoyl-sn-glycerol 3-phosphate + Acyl carrier protein  (cytosol)

42. 1-hexadec-7-enoyl-sn-glycerol 3-phosphate O-acyltransferase (n-C16:1) (AGPAT161), EC 2.3.1.51
   1-hexadec-9-enoyl-sn-glycerol 3-phosphate + Cis-hexadec-9-enoyl-[acyl-carrier protein] (n-C16:1) → Acyl carrier protein + 1,2-dihexadec-9-enoyl-sn-glycerol 3-phosphate  (cytosol)
   Genes: WP_075129148.1 or WP_083660994.1

43. Glycerol-3-phosphate acyltransferase (C18:0) (G3PAT180), EC 2.3.1.15
   Glycerol 3-phosphate + Octadecanoyl-ACP (n-C18:0ACP) → 1-octadecanoyl-sn-glycerol 3-phosphate + Acyl carrier protein  (cytosol)

44. 1-octadecanoyl-sn-glycerol 3-phosphate O-acyltransferase (n-C18:0) (AGPAT180), EC 2.3.1.51
   1-octadecanoyl-sn-glycerol 3-phosphate + Octadecanoyl-ACP (n-C18:0ACP) → Acyl carrier protein + 1,2-dioctadecanoyl-sn-glycerol 3-phosphate  (cytosol)
   Genes: WP_075129148.1 or WP_083660994.1

45. Glycerol-3-phosphate acyltransferase (C18:1) (G3PAT181), EC 2.3.1.15
   Glycerol 3-phosphate + Cis-octadec-11-enoyl-[acyl-carrier protein] (n-C18:1) → 1-octadec-11-enoyl-sn-glycerol 3-phosphate + Acyl carrier protein  (cytosol)

46. 1-octadec-7-enoyl-sn-glycerol 3-phosphate O-acyltransferase (n-C18:1) (AGPAT181), EC 2.3.1.51
   1-octadec-11-enoyl-sn-glycerol 3-phosphate + Cis-octadec-11-enoyl-[acyl-carrier protein] (n-C18:1) → Acyl carrier protein + 1,2-dioctadec-11-enoyl-sn-glycerol 3-phosphate  (cytosol)
   Genes: WP_075129148.1 or WP_083660994.1

47. Glycerol-3-phosphate dehydrogenase (NAD) (G3PD1), EC 1.1.1.94
   Glycerol 3-phosphate + NAD+ ⇌ Dihydroxyacetone phosphate + H+ + NADH  (cytosol)
   Genes: WP_075124216.1 or WP_075125270.1 or WP_075130564.1 or WP_083661764.1

48. Lysophospholipase L2 (2-acylglycerophosphoethanolamine, n-C16:0) (LPLIPAL2E160), EC 3.1.1.5
   2-Acyl-sn-glycero-3-phosphoethanolamine (n-C16:0) + H2O → Sn-Glycero-3-phosphoethanolamine + H+ + Hexadecanoate (n-C16:0)  (cytosol)
   Genes: WP_075129342.1

49. Glycerophosphodiester phosphodiesterase (Glycerophosphoethanolamine) (GPDDA2), EC 3.1.4.46
   Sn-Glycero-3-phosphoethanolamine + H2O → Ethanolamine + Glycerol 3-phosphate + H+  (cytosol)
   Genes: WP_075124803.1 or WP_075127814.1 or WP_075128835.1 or WP_083661594.1 or WP_083661722.1

50. 2-acyl-glycerophospho-glycerol acyltransferase (n-C16:0) (2AGPGAT160)
   2-Acyl-sn-glycero-3-phosphoglycerol (n-C16:0) + ATP + Hexadecanoate (n-C16:0) → AMP + Phosphatidylglycerol (dihexadecanoyl, n-C16:0) + Diphosphate  (cytosol)
   Genes: WP_075125377.1

51. Lysophospholipase L2 (2-acylglycerophosphoethanolamine, n-C18:0) (LPLIPAL2E180), EC 3.1.1.5
   2-Acyl-sn-glycero-3-phosphoethanolamine (n-C18:0) + H2O → Sn-Glycero-3-phosphoethanolamine + H+ + Octadecanoate (n-C18:0)  (cytosol)
   Genes: WP_075129342.1

52. 2-acyl-glycerophospho-glycerol acyltransferase (n-C18:0) (2AGPGAT180)
   2-Acyl-sn-glycero-3-phosphoglycerol (n-C18:0) + ATP + Octadecanoate (n-C18:0) → AMP + Phosphatidylglycerol (dioctadecanoyl, n-C18:0) + Diphosphate  (cytosol)
   Genes: WP_075125377.1

53. Phosphatidate phosphatase (periplasmic, n-C12:0) (PAPA120pp)
   H2O + 1,2-didodecanoyl-sn-glycerol 3-phosphate → 1,2-Diacyl-sn-glycerol (didodecanoyl, n-C12:0) + Phosphate  (periplasm)

54. Phosphatidate phosphatase (periplasmic, n-C18:0) (PAPA180pp)
   H2O + 1,2-dioctadecanoyl-sn-glycerol 3-phosphate → 1,2-Diacyl-sn-glycerol (dioctadecanoyl, n-C18:0) + Phosphate  (periplasm)

55. Phosphatidate phosphatase (periplasmic, n-C18:1) (PAPA181pp)
   H2O + 1,2-dioctadec-11-enoyl-sn-glycerol 3-phosphate → 1,2-Diacyl-sn-glycerol (dioctadec-11-enoyl, n-C18:1) + Phosphate  (periplasm)

56. Phosphatidylglycerol phosphate phosphatase (periplasm, n-C14:0) (PGPP140pp)
   H2O + Phosphatidylglycerophosphate (ditetradecanoyl, n-C14:0) → Phosphatidylglycerol (ditetradecanoyl, n-C14:0) + Phosphate  (periplasm)

57. Cardiolipin synthase (periplasmic, n-C14:0) (CLPNS140pp)
   2 Phosphatidylglycerol (ditetradecanoyl, n-C14:0) ⇌ Cardiolipin (tetratetradecanoyl, n-C14:0) + Glycerol  (periplasm)
   Genes: WP_075125194.1

58. Cardiolipin hydrolase (periplasm, n-C14:0) (CLPNH140pp)
   Cardiolipin (tetratetradecanoyl, n-C14:0) + H2O → H+ + 1,2-ditetradecanoyl-sn-glycerol 3-phosphate + Phosphatidylglycerol (ditetradecanoyl, n-C14:0)  (periplasm)

59. Phosphatidate phosphatase (periplasmic, n-C14:0) (PAPA140pp)
   H2O + 1,2-ditetradecanoyl-sn-glycerol 3-phosphate → 1,2-Diacyl-sn-glycerol (ditetradecanoyl, n-C14:0) + Phosphate  (periplasm)

60. Phospholipase A2 (phosphatidate, n-C14:0) (periplasm) (PLIPA2A140pp), EC 3.1.1.4
   H2O + 1,2-ditetradecanoyl-sn-glycerol 3-phosphate → 1-tetradecanoyl-sn-glycerol 3-phosphate + H+ + Tetradecanoate (n-C14:0)  (periplasm)

61. Lysophospholipase L1 (2-acylglycerophosphotidate, n-C14:0) (periplasm) (LPLIPAL1A140pp), EC 3.1.1.5
   1-tetradecanoyl-sn-glycerol 3-phosphate + H2O → Glycerol 3-phosphate + H+ + Tetradecanoate (n-C14:0)  (periplasm)

62. Phospholipase A1 (phosphatidylglycerol, n-C14:0) (periplasm) (PLIPA1G140pp)
   H2O + Phosphatidylglycerol (ditetradecanoyl, n-C14:0) → 2-Acyl-sn-glycero-3-phosphoglycerol (n-C14:0) + H+ + Tetradecanoate (n-C14:0)  (periplasm)

63. Cardiolipin synthase (periplasmic, n-C16:0) (CLPNS160pp)
   2 Phosphatidylglycerol (dihexadecanoyl, n-C16:0) ⇌ Cardiolipin (tetrahexadecanoyl, n-C16:0) + Glycerol  (periplasm)
   Genes: WP_075125194.1

64. Cardiolipin hydrolase (periplasm, n-C16:0) (CLPNH160pp)
   Cardiolipin (tetrahexadecanoyl, n-C16:0) + H2O → H+ + 1,2-dihexadecanoyl-sn-glycerol 3-phosphate + Phosphatidylglycerol (dihexadecanoyl, n-C16:0)  (periplasm)

65. Phosphatidate phosphatase (periplasmic, n-C16:0) (PAPA160pp), EC 3.1.3.4
   H2O + 1,2-dihexadecanoyl-sn-glycerol 3-phosphate → 1,2-Diacyl-sn-glycerol (dihexadecanoyl, n-C16:0) + Phosphate  (periplasm)

66. Phospholipase A1 (phosphatidylglycerol, n-C16:0) (periplasm) (PLIPA1G160pp)
   H2O + Phosphatidylglycerol (dihexadecanoyl, n-C16:0) → 2-Acyl-sn-glycero-3-phosphoglycerol (n-C16:0) + H+ + Hexadecanoate (n-C16:0)  (periplasm)

67. Cardiolipin synthase (periplasmic, n-C16:1) (CLPNS161pp)
   2 Phosphatidylglycerol (dihexadec-9-enoyl, n-C16:1) ⇌ Cardiolipin (tetrahexadec-9-enoyl, n-C16:1) + Glycerol  (periplasm)
   Genes: WP_075125194.1

68. Cardiolipin hydrolase (periplasm, n-C16:1) (CLPNH161pp)
   Cardiolipin (tetrahexadec-9-enoyl, n-C16:1) + H2O → H+ + 1,2-dihexadec-9-enoyl-sn-glycerol 3-phosphate + Phosphatidylglycerol (dihexadec-9-enoyl, n-C16:1)  (periplasm)

69. Phosphatidate phosphatase (periplasmic, n-C16:1) (PAPA161pp)
   H2O + 1,2-dihexadec-9-enoyl-sn-glycerol 3-phosphate → 1,2-Diacyl-sn-glycerol (dihexadec-9-enoyl, n-C16:1) + Phosphate  (periplasm)

70. Phospholipase A2 (phosphatidate, n-C16:1) (periplasm) (PLIPA2A161pp)
   H2O + 1,2-dihexadec-9-enoyl-sn-glycerol 3-phosphate → 1-hexadec-9-enoyl-sn-glycerol 3-phosphate + H+ + Hexadecenoate (n-C16:1)  (periplasm)

71. Lysophospholipase L1 (2-acylglycerophosphotidate, n-C16:1) (periplasm) (LPLIPAL1A161pp)
   1-hexadec-9-enoyl-sn-glycerol 3-phosphate + H2O → Glycerol 3-phosphate + H+ + Hexadecenoate (n-C16:1)  (periplasm)

72. Phospholipase A1 (phosphatidylglycerol, n-C16:1) (periplasm) (PLIPA1G161pp)
   H2O + Phosphatidylglycerol (dihexadec-9-enoyl, n-C16:1) → 2-Acyl-sn-glycero-3-phosphoglycerol (n-C16:1) + H+ + Hexadecenoate (n-C16:1)  (periplasm)

73. Phosphatidylglycerol phosphate phosphatase (periplasm, n-C16:0) (PGPP160pp), EC 3.1.3.27
   H2O + Phosphatidylglycerophosphate (dihexadecanoyl, n-C16:0) → Phosphatidylglycerol (dihexadecanoyl, n-C16:0) + Phosphate  (periplasm)

74. Phosphatidylglycerol phosphate phosphatase (periplasm, n-C16:1) (PGPP161pp), EC 3.1.3.27
   H2O + Phosphatidylglycerophosphate (dihexadec-9-enoyl, n-C16:1) → Phosphatidylglycerol (dihexadec-9-enoyl, n-C16:1) + Phosphate  (periplasm)

75. Phospholipase A1 (phosphatidylethanolamine, n-C12:0) (periplasm) (PLIPA1E120pp)
   H2O + Phosphatidylethanolamine (didodecanoyl, n-C12:0) → 2-Acyl-sn-glycero-3-phosphoethanolamine (n-C12:0) + Dodecanoate (n-C12:0) + H+  (periplasm)

76. Phospholipase A1 (phosphatidylethanolamine, n-C14:0) (periplasm) (PLIPA1E140pp)
   H2O + Phosphatidylethanolamine (ditetradecanoyl, n-C14:0) → 2-Acyl-sn-glycero-3-phosphoethanolamine (n-C14:0) + H+ + Tetradecanoate (n-C14:0)  (periplasm)

77. Phospholipase A1 (phosphatidylethanolamine, n-C14:1) (periplasm) (PLIPA1E141pp)
   H2O + Phosphatidylethanolamine (ditetradec-7-enoyl, n-C14:1) → 2-Acyl-sn-glycero-3-phosphoethanolamine (n-C14:1) + H+ + Tetradecenoate (n-C14:1)  (periplasm)

78. Phospholipase A1 (phosphatidylethanolamine, n-C16:0) (periplasm) (PLIPA1E160pp), EC 3.1.1.32
   H2O + Phosphatidylethanolamine (dihexadecanoyl, n-C16:0) → 2-Acyl-sn-glycero-3-phosphoethanolamine (n-C16:0) + H+ + Hexadecanoate (n-C16:0)  (periplasm)

79. Phospholipase A1 (phosphatidylethanolamine, n-C16:1) (periplasm) (PLIPA1E161pp)
   H2O + Phosphatidylethanolamine (dihexadec-9enoyl, n-C16:1) → 2-Acyl-sn-glycero-3-phosphoethanolamine (n-C16:1) + H+ + Hexadecenoate (n-C16:1)  (periplasm)

80. Phospholipase A1 (phosphatidylethanolamine, n-C18:0) (periplasm) (PLIPA1E180pp), EC 3.1.1.32
   H2O + Phosphatidylethanolamine (dioctadecanoyl, n-C18:0) → 2-Acyl-sn-glycero-3-phosphoethanolamine (n-C18:0) + H+ + Octadecanoate (n-C18:0)  (periplasm)

81. Phospholipase A1 (phosphatidylethanolamine, n-C18:1) (periplasm) (PLIPA1E181pp)
   H2O + Phosphatidylethanolamine (dioctadec-11-enoyl, n-C18:1) → 2-Acyl-sn-glycero-3-phosphoethanolamine (n-C18:1) + H+ + Octadecenoate (n-C18:1)  (periplasm)

82. Phospholipase A1 (phosphatidylglycerol, n-C14:1) (periplasm) (PLIPA1G141pp)
   H2O + Phosphatidylglycerol (ditetradec-7-enoyl, n-C14:1) → 2-Acyl-sn-glycero-3-phosphoglycerol (n-C14:1) + H+ + Tetradecenoate (n-C14:1)  (periplasm)

83. Phospholipase A1 (phosphatidylglycerol, n-C18:0) (periplasm) (PLIPA1G180pp)
   H2O + Phosphatidylglycerol (dioctadecanoyl, n-C18:0) → 2-Acyl-sn-glycero-3-phosphoglycerol (n-C18:0) + H+ + Octadecanoate (n-C18:0)  (periplasm)

84. Phospholipase A2 (phosphatidylglycerol, n-C12:0) (periplasm) (PLIPA2G120pp)
   H2O + Phosphatidylglycerol (didodecanoyl, n-C12:0) → 1-Acyl-sn-glycero-3-phosphoglycerol (n-C12:0) + Dodecanoate (n-C12:0) + H+  (periplasm)

85. Lysophospholipase L1 (2-acylglycerophosphoglycerol, n-C12:0) (periplasm) (LPLIPAL1G120pp)
   1-Acyl-sn-glycero-3-phosphoglycerol (n-C12:0) + H2O → Dodecanoate (n-C12:0) + Glycerophosphoglycerol + H+  (periplasm)

86. Phospholipase A2 (phosphatidylglycerol, n-C18:1) (periplasm) (PLIPA2G181pp)
   H2O + Phosphatidylglycerol (dioctadec-11-enoyl, n-C18:1) → 1-Acyl-sn-glycero-3-phosphoglycerol (n-C18:1) + H+ + Octadecenoate (n-C18:1)  (periplasm)

87. Lysophospholipase L1 (2-acylglycerophosphoglycerol, n-C18:1) (periplasm) (LPLIPAL1G181pp)
   1-Acyl-sn-glycero-3-phosphoglycerol (n-C18:1) + H2O → Glycerophosphoglycerol + H+ + Octadecenoate (n-C18:1)  (periplasm)

88. CDP-Diacylglycerol pyrophostatase (C16:0, C19:0) (CDAPPA160190)
   H2O + Cdp diacylglycerol (C16:0, C19:0) → CMP + 2 H+ + 1,2-sn-glycerol 3-phosphate  (cytosol)

89. CDP-diacylglycerol synthetase (C16:0, C19:0) (DASYN160190)
   CTP + H+ + 1,2-sn-glycerol 3-phosphate → Diphosphate + Cdp diacylglycerol (C16:0, C19:0)  (cytosol)
   Genes: WP_083661706.1

90. CDAPPA190
   H2O + Cdp diacylglycerol (C19:0, C19:0) → CMP + 2 H+ + 1,2-sn-glycerol 3-phosphate  (cytosol)

91. DASYN190190
   CTP + H+ + 1,2-sn-glycerol 3-phosphate → Diphosphate + Cdp diacylglycerol (C19:0, C19:0)  (cytosol)
   Genes: WP_083661706.1

Genes: WP_075125377.1, WP_083660994.1, WP_075126116.1, WP_075129148.1, WP_075123641.1, WP_075125194.1, WP_075123994.1, WP_075127296.1, WP_075130480.1, WP_083661706.1, WP_075124216.1, WP_075125270.1, WP_075130564.1, WP_083661764.1, WP_075124803.1, WP_075127814.1, WP_075128835.1, WP_083661594.1, WP_083661722.1, WP_075129342.1, WP_075127939.1, WP_075129387.1, WP_075129895.1, WP_075129925.1